A KEGG organism pathway
Organism: Corynebacterium marinum (Prokaryotes > Bacteria > Actinomycetota > Corynebacterium)
The steps and any description are KEGG's general ones. This genome's genes are matched to them by orthology.

## Reactions
L-Glutamate => gamma-L-Glutamyl-L-cysteine. ATP + L-Glutamate + L-Cysteine <=> ADP + Orthophosphate + gamma-L-Glutamyl-L-cysteine (R00894, EC 6.3.2.2). Catalysed by glutamate---cysteine ligase / carboxylate-amine ligase: B840_11075, B840_02620.
5-Oxoproline => L-Glutamate. ATP + 5-Oxoproline + 2 H2O <=> ADP + Orthophosphate + L-Glutamate (R00251, EC 3.5.2.9). Catalysed by 5-oxoprolinase (ATP-hydrolysing) subunit A: B840_04675.
Glutathione => Glutathione disulfide. Hydrogen peroxide + 2 Glutathione <=> Glutathione disulfide + 2 H2O (R00274, EC 1.11.1.9). Catalysed by glutathione peroxidase: B840_10640.
Cys-Gly => Glycine + L-Cysteine. Cys-Gly + H2O <=> L-Cysteine + Glycine (R00899, EC 3.4.11.1, 3.4.11.2). Catalysed by leucyl aminopeptidase: pepA (B840_08530); aminopeptidase N: pepN (B840_09840).
R-S-Cysteinylglycine => S-Substituted L-cysteine + Glycine. R-S-Cysteinylglycine + H2O <=> S-Substituted L-cysteine + Glycine (R04951, EC 3.4.11.1, 3.4.11.2). Catalysed by leucyl aminopeptidase: pepA; aminopeptidase N: pepN.
NADP+ => NADPH. Isocitrate + NADP+ <=> 2-Oxoglutarate + CO2 + NADPH + H+ (R00267, EC 1.1.1.42). Catalysed by isocitrate dehydrogenase: icd (B840_02430).
NADP+ => NADPH. 6-Phospho-D-gluconate + NADP+ <=> D-Ribulose 5-phosphate + CO2 + NADPH + H+ (R01528, EC 1.1.1.44). Catalysed by 6-phosphogluconate dehydrogenase: yqjI (B840_06095).
NADP+ => NADPH. beta-D-Glucose 6-phosphate + NADP+ <=> D-Glucono-1,5-lactone 6-phosphate + NADPH + H+ (R02736, EC 1.1.1.363, 1.1.1.49). Catalysed by glucose-6-phosphate 1-dehydrogenase: zwf (B840_06575).

This pathway is Glutathione metabolism - Corynebacterium marinum.
KEGG pathway cmq00480
Class: Metabolism > Metabolism of other amino acids
